Organism: Salibacter halophilus. Proteins placed by automatic annotation (unreviewed entries).

Sub-pathway: GDP-L-fucose from GDP-alpha-D-mannose
Step 2 of 2: GDP-L-fucose synthase (EC 1.1.1.271). Genes: fcl (F3059_10785, A0A6N6M5B7)
  GDP-beta-L-fucose + NADP(+) = GDP-4-dehydro-alpha-D-rhamnose + NADPH + H(+) [RHEA:18885]

Pathway: GDP-L-fucose biosynthesis via de novo pathway (nucleotide-sugar biosynthesis) in Salibacter halophilus.
